Suberin biosynthesis

Organism: Corchorus capsularis
Source: Plant Reactome R-CCP-1119418; GO: suberin biosynthetic process (GO:0010345)

Inferred computationally, by protein orthology, from the curated rice pathway; names of forms and residue numbers follow that pathway's proteins.

Part of: Secondary metabolism

Steps, following the curated links (steps without a link are placed after those that make their inputs):

1. Phenylalanine ammonia-lyase
Inputs: L-Phe
Outputs: NH3 + trans-cinnamate
Takes place in: cytosol
Catalysed by: Homologues of phenylalanine ammonia-lyase (LOC_OS04G43760.1), phenylalanine ammonia-lyase activity (EC 4.3.1.24)
Where:
  L-Phe = L-phenylalanine zwitterion
  trans-cinnamate = trans-cinnamic acid
  Homologues of phenylalanine ammonia-lyase (LOC_OS04G43760.1) = any of CCACVL1_20537, CCACVL1_17805, CCACVL1_05302
Follows, from another pathway: aromatic amino acid transferase (in Phenylalanine biosynthesis I)
Next: step 2

2. Trans-cinnamate 4-monooxygenase
Inputs: trans-cinnamate + O2 + NADPH + H+
Outputs: H2O + NADP+ + 4-coumarate
Takes place in: cytosol
Catalysed by: CCACVL1_11618, trans-cinnamate 4-monooxygenase activity (EC 1.14.14.91)
Where:
  4-coumarate = trans-4-coumaric acid

3. ferulate+coenzyme A+ATP->feruloyl-CoA+AMP+diphosphate
Inputs: ATP + CoA-SH + ferulate
Outputs: AMP + PPi + feruloyl-CoA
Takes place in: cytosol
Catalysed by: AMP-binding domain containing protein (LOC_OS02G46970.1), CoA-ligase activity
Where:
  CoA-SH = coenzyme A(4-)
  ferulate = trans-ferulic acid
  feruloyl-CoA = trans-feruloyl-CoA
  AMP-binding domain containing protein (LOC_OS02G46970.1) = any of CCACVL1_07493, Homologues of 4 coumarate-CoA ligase like 1 (LOC_OS08G14760.1)
  Homologues of 4 coumarate-CoA ligase like 1 (LOC_OS08G14760.1) = any of CCACVL1_18856, CCACVL1_29084

4. caffeate+coenzyme A+ATP->caffeoyl-CoA+AMP+diphosphate
Inputs: ATP + CoA-SH + caffeate
Outputs: AMP + PPi + caffeoyl-CoA
Takes place in: cytosol
Catalysed by: AMP-binding domain containing protein (LOC_OS02G46970.1), CoA-ligase activity
Where:
  caffeate = cis-caffeic acid

Members (7): CCACVL1_05302, CCACVL1_07493, CCACVL1_11618, CCACVL1_17805, CCACVL1_18856, CCACVL1_20537, CCACVL1_29084